Pathway: Folate transport and metabolism - Halorubrum sp. PV6
KEGG pathway halp04981
Organism: Halorubrum sp. PV6 (Prokaryotes > Archaea > Methanobacteriota > Halorubrum)
Genes are placed on KEGG's reference pathway by orthology. The organism may not use every step.
Only part of this genome's gene assignments is listed here.
Class: Organismal Systems > Digestive system

Genes
  DOS48_02050: dihydrofolate reductase [K00287; EC 1.5.1.3]
  DOS48_10900: dihydrofolate reductase [K00287; EC 1.5.1.3]
  thyA (DOS48_10895): thymidylate synthase [K00560; EC 2.1.1.45]
  DOS48_10625: serine hydroxymethyltransferase [K00600; EC 2.1.2.1]
  DOS48_06780: 5-formyltetrahydrofolate cyclo-ligase [K01934; EC 6.3.3.2]
